Organism: Cannabis sativa Purple Kush
Source: Csativa_pkCyc enzyme list, placed on PMN pathways by enzyme name (computationally predicted pathway/genome database)

Steps:
1. S-adenosyl-L-methionine + 5-amino-1-(5-phospho-β-D-ribosyl)imidazole => 4-amino-2-methyl-5-(phosphooxymethyl)pyrimidine + 5'-deoxyadenosine + L-methionine + formate + carbon monoxide + 3 H+ (EC 4.1.99.17)
   enzyme: phosphomethylpyrimidine synthase, encoded by PK25240.1
2. 4-amino-2-methyl-5-(phosphooxymethyl)pyrimidine + ATP => 4-amino-2-methyl-5-(diphosphooxymethyl)pyrimidine + ADP (EC 2.7.4.7)
   enzyme: phosphomethylpyrimidine kinase, encoded by PK06744.1
3. glycine + a [protein]-L-cysteine + NAD+ => 2-carboxylate-4-methyl-5-beta-(ethyl adenosine 5-diphosphate) thiazole + nicotinamide + a [protein]-2-aminoprop-2-enoate + 3 H2O + 2 H+ (EC 2.4.2.60)
   enzyme: thiazole synthase (eucaryotic), encoded by PK29414.1
4. 2-carboxylate-4-methyl-5-beta-(ethyl adenosine 5-diphosphate) thiazole + H2O => AMP + 4-methyl-5-(2-phosphooxyethyl)thiazole + CO2 + H+
   enzyme: 4-methyl-5-(2-phosphonooxyethyl)thiazole synthase, encoded by PK29414.1
5. 4-methyl-5-(2-phosphooxyethyl)thiazole + 4-amino-2-methyl-5-(diphosphooxymethyl)pyrimidine + H+ => thiamine phosphate + diphosphate (EC 2.5.1.3)
   enzyme: thiamine phosphate synthase, encoded by PK06744.1, PK16163.1
6. thiamine phosphate + H2O => thiamine + phosphate (EC 3.1.3.100)
   no enzyme is linked to this step in the database
7. thiamine + ATP => H+ + thiamine diphosphate + AMP (EC 2.7.6.2)
   enzyme: thiamine pyrophosphokinase, encoded by PK14201.1, PK07329.1, PK13467.1

Genes (7): PK25240.1, PK06744.1, PK29414.1, PK16163.1, PK14201.1, PK07329.1, PK13467.1

Pathway name: superpathway of thiamine diphosphate biosynthesis III (eukaryotes)

Identifier: THISYNARA-PWY
Synonyms: vitamin B1 biosynthesis IV (eukaryotes); thiamine diphosphate biosynthesis (plants)
Pathway class: Thiamine Biosynthesis
Sub-pathways: thiazole biosynthesis III (eukaryotes); thiamine diphosphate biosynthesis IV (eukaryotes); 4-amino-2-methyl-5-diphosphomethylpyrimidine biosynthesis
Evidence in the reference record: computational

Summary (from the reference record of this pathway):
General Background Thiamine diphosphate, also known as vitamin B1, is known to play a fundamental role in energy metabolism. It is an essential cofactor for a variety of enzymes such as transketolase, pyruvate dehydrogenase, pyruvate decarboxylase, and α-ketoglutarate dehydrogenase [PMID 15326535]. Its discovery followed from the original early research on the anti-beriberi factor found in rice bran. Beriberi, a neurological disease, was particularly prevalent in Asia, where the refining of rice resulted in the removal of the thiamine-containing husk. Thiamine is synthesized de novo by microorganisms, plants and some lower eukaryotes (e.g. Plasmodium), but not by higher eukaryotes, which must obtain it through their diet. About This Pathway The thiamine biosynthesis pathway illustrated here has been most extensively studied in the yeast Saccharomyces cerevisiae and the plant Arabidopsis thaliana col. Thiamine phosphate is formed by the coupling of two moieties, the pyrimidine 4-amino-2-methyl-5-(diphosphomethyl)pyrimidine and the thiazole 4-methyl-5-(2-phosphooxyethyl)thiazole, which are produced by two different pathways. In eukaryotes thiamine phosphate is first dephosphorylated intothiamine, which is diphosphorylated to thiamine diphosphate, the activive form of thiamine. The occurrence of thiamine triphosphate in plants has also been demonstrated; however the physiological function of that compound remains to be shown [PMID 12943234]. While many of the enzymes involved in eukaryotic thiamine biosynthesis have been identified, most of the enzymes have not been extensively characterized at a biochemical level. Moreover, several steps in the pathway require further clarification. For example, the source of the sulfur in thiazole has not been identified, and the gene encoding the putative TMP phosphatase has not been discovered. The subcellular compartmentalization of thiamine biosynthesis is also a subject of on-going investigation. The Arabidopsis proteins TH1, ThiC, and TH1 all localize to the chloroplasts [PMID 18048325, 18332905, 17174261, 11575719], but THI1 can also localize to the mitochondria [PMID 11575719]. The downstream TPK1 and TPK2 enzymes are both cytosolic in Arabidopsis [PMID 17611796], suggesting that intermediates in the vitamin B1 biosynthesis pathway may need to be transported out of organelles for thiamine diphosphate synthesis to be completed. In addition, because TPP is used as a cofactor for enzymes present in different organelles, TPP transporters likely exist as well [PMID 17611796].
